PK15717.1 targets
Cannabis sativa, PlantRegMap

Method: promoter scan with the factor's binding motif, no further support

Genes with the motif in their promoter (2041):
PK04001.1_2, PK13844.1_2, PK10948.1_3, PK13240.1, PK20973.1_2, PK12264.2_3, PK21345.1_2, PK07216.2, PK06400.1, PK09797.1, PK24674.1_6, PK03758.2_2, PK20485.1_2, PK02042.1_3, PK10953.1_3, PK06270.1_4, PK10945.1, PK06988.3, PK03121.1, PK19669.1, PK10782.1, PK15286.1_2, PK19192.1_5, PK00592.1_3, PK14860.1,
PK02764.1, PK19466.3, PK26867.1_2, PK10720.1_3, PK13948.1_2, PK14214.1, PK09664.3, PK09415.2, PK26975.1, PK10767.1_4, PK20494.1, PK28825.1, PK19647.2, PK10708.1, PK03999.4, PK28215.1, PK25230.1_2, PK18016.1_3, PK05444.2, PK06536.1_14, PK17892.2_2, PK11885.3, PK27891.1_2, PK04341.1_3, PK09586.1_3,
PK11963.1_3, PK05003.3_2, PK14998.2, PK16266.1_2, PK12141.1, PK22255.2_2, PK26374.1, PK06380.1, PK15951.1, PK05555.6_2, PK06695.1, PK25299.1_2, PK10167.1_3, PK00186.4, PK24357.1, PK19229.1_6, PK05515.1_2, PK18739.2_2, PK15092.7, PK05260.1_2, PK18915.3_16, PK22271.1_3, PK02601.1, PK26203.1, PK01087.3,
PK23160.1, PK04997.1_3, PK12059.2, PK22253.1, PK23085.1, PK27141.1_2, PK11173.1_2, PK13584.1_2, PK05481.4, PK04071.1_2, PK11496.1, PK22185.1_2, PK03609.3_4, PK24616.1_2, PK16099.1, PK22989.1, PK08910.1_2, PK20581.1, PK07938.4, PK10024.1_5, PK21098.1_5, PK25337.1_3, PK13913.1_2, PK17736.1_2, PK01065.2,
PK28840.1, PK16595.2, PK04861.6_2, PK06401.2, PK13728.1_3, PK19229.1_4, PK10311.1_2, PK27070.1_601, PK26369.1_3, PK02315.1_2, PK20752.1_2, PK13446.1_4, PK01656.1_2, PK02987.4_296, PK29546.1_3, PK13313.1_5, PK11924.1_2, PK14126.1, PK00991.1, PK03017.1_2, PK08806.1_5, PK05003.1_3, PK17039.1, PK16299.1_294, PK11819.1,
PK13653.1_5, PK09899.1_3, PK10540.1, PK02987.2_251, PK16275.1, PK26056.1, PK22347.1, PK26535.1_3, PK05444.1_2, PK10026.1, PK15991.1, PK00366.2, PK00728.1, PK27335.1, PK01970.3_11, PK21014.1_3, PK25352.1, PK05679.1_2, PK15582.2_3, PK17293.1_2, PK00665.2, PK07991.1, PK08434.2, PK17905.1, PK08266.1,
PK26070.1_2, PK20095.1_2, PK12688.1_2, PK01383.1, PK19609.1, PK16800.1, PK01487.1_127, PK07071.1, PK16063.1, PK06304.1, PK11303.1, PK06791.1, PK01994.2_2, PK01262.2_3, PK25157.1_3, PK24681.1, PK22650.1_3, PK22254.1, PK01823.1, PK19145.1_13, PK03429.5_4, PK09121.2, PK08793.1, PK26255.1, PK20799.1,
PK03722.2, PK00872.2_3, PK16772.13, PK07010.1_2, PK18938.1, PK00991.3, PK12393.1_4, PK24059.1, PK26879.2_2, PK18077.1_2, PK22430.1_5, PK21704.1, PK19245.1, PK15053.1_2, PK27686.1, PK04141.1, PK23945.1_2, PK06519.1_2, PK05679.4, PK11262.2, PK27327.1, PK17730.1, PK25561.1, PK20717.4_4, PK11228.2,
PK17496.1, PK05912.1_4, PK08783.2, PK20128.3_2, PK14522.1_2, PK05134.2, PK21636.1, PK00991.2, PK02461.1_2, PK04929.3, PK11234.1_2, PK06269.1_4, PK14188.1, PK28418.1, PK14011.2, PK19435.1, PK10748.1, PK11781.1_2, PK29338.1, PK20983.1_2, PK03137.1_2, PK13653.2_3, PK03125.1, PK08645.1_2, PK09253.1_2,
PK21196.1_2, PK16299.1_103, PK16398.1_2, PK29216.1, PK02980.2_3, PK05612.1, PK05830.1_3, PK26253.1, PK07592.2_4, PK10748.2, PK16275.1_2, PK01790.1_4, PK16713.2_2, PK07014.2_2, PK25379.1, PK11484.1, PK13970.1, PK06511.4, PK22296.1_4, PK22919.1, PK10060.1, PK08484.3_2, PK06864.1, PK09387.1, PK04513.3_2,
PK03108.1, PK01343.2_2, PK01781.2, PK03360.1_6, PK23684.2, PK00136.5, PK05158.4, PK17611.1, PK05447.1, PK25459.1, PK08371.1_2, PK02473.3, PK02842.1, PK25785.2, PK25627.1, PK24899.1_2, PK11934.1, PK21397.1, PK22834.1, PK06853.1_2, PK21155.2, PK06645.1, PK24707.1, PK00936.1, PK24685.1,
PK07040.1_11, PK07811.1_3, PK02487.1_4, PK24665.1, PK17763.1, PK10935.1_3, PK04612.1_3, PK05003.2_3, PK00382.1, PK11736.1, PK19684.1, PK08570.1, PK10826.1_2, PK22430.1_3, PK14393.1_4, PK21573.1, PK24700.1_2, PK02586.1, PK27253.1, PK19259.1_2, PK15078.1_4, PK06129.3, PK06229.1_2, PK21045.1, PK09900.2_2,
PK04396.3, PK23791.1, PK26856.1, PK04318.1_2, PK17471.1, PK29241.1, PK23164.1_3, PK03108.2_2, PK19708.3, PK11027.1_2, PK14889.1, PK10334.1, PK22688.1_3, PK15472.1, PK07282.1_2, PK18286.1, PK16457.2_3, PK03041.1_3, PK11232.1, PK03514.1_2, PK04721.1_3, PK02840.2, PK19047.1_2, PK10767.3_2, PK06082.1,
PK12904.1, PK05555.6, PK07599.3, PK24941.1_3, PK02987.2_89, PK12606.1_2, PK07637.1_3, PK23448.1, PK23314.1_2, PK17354.1_3, PK08136.1, PK08354.1, PK01980.1_2, PK20288.1_2, PK11496.2, PK10073.8, PK16000.1, PK16851.1, PK11604.1_2, PK10073.2, PK19485.1, PK07329.1_2, PK18286.1_2, PK00527.1, PK08434.1,
PK07811.1_2, PK09603.1, PK02134.1, PK03132.1_2, PK17823.1_18, PK23162.1_2, PK16416.1, PK11341.1, PK11776.1_2, PK09397.2, PK26791.1_2, PK00749.1, PK07492.2, PK08246.3, PK02296.3_2, PK15908.1_2, PK17949.1, PK05352.1_2, PK28689.1_2, PK03862.1_4, PK05561.1, PK10311.1, PK19910.1_2, PK16182.1, PK18809.1_2,
PK06904.3, PK15046.1_5, PK01823.1_2, PK16708.3_2, PK08645.1, PK10822.1, PK05830.1, PK11571.1_3, PK01192.2_2, PK04513.3_3, PK18054.1, PK01720.1_4, PK24592.1_2, PK18179.1, PK07767.1_5, PK26879.2, PK29546.1_2, PK02204.1_3, PK05128.2_2, PK11087.1, PK00261.1_2, PK25686.3, PK20418.1, PK24176.1, PK14278.3,
PK25511.1_2, PK19765.1_2, PK12425.1_2, PK11422.1, PK10024.1_6, PK09637.1, PK09655.1_2, PK16457.1_3, PK09337.2_2, PK07575.1, PK24522.1_2, PK13566.4, PK14692.1_3, PK15892.1_4, PK00755.2, PK26110.1, PK28475.1, PK01513.1, PK07660.4_2, PK01029.1, PK21591.1_5, PK02506.1_3, PK04153.3, PK00283.1, PK01023.14_156,
PK06998.1_2, PK08169.1, PK02204.1_2, PK18451.2, PK24784.1, PK06344.3, PK26747.1, PK26834.1_4, PK27220.1, PK23013.1, PK29857.1_2, PK20011.2, PK20451.1_2, PK01896.1_2, PK23176.1, PK19326.1, PK04997.1_2, PK24221.1, PK02984.1, PK16105.1, PK23443.1, PK08204.1, PK04384.1_4, PK13660.1, PK28840.1_2,
PK17360.1, PK13889.1, PK28898.1, PK09655.1_4, PK09752.1, PK07664.1, PK05285.1, PK12885.1_2, PK29113.1, PK12931.1_2, PK06065.1, PK11767.1, PK18532.1, PK22481.1, PK11501.2, PK15297.1, PK24920.1_3, PK03239.3_4, PK18829.1, PK04256.14, PK06359.3_2, PK06106.1, PK10287.1_3, PK16299.1_38, PK13653.2_4,
PK11882.1_2, PK20971.1_2, PK03182.1, PK08050.1, PK16130.1_2, PK12856.1_2, PK03289.4, PK07492.1, PK08044.2_2, PK21711.1_2, PK17561.1, PK03541.3_2, PK15927.4, PK19501.2, PK23088.1, PK00651.1, PK26093.1_4, PK13339.1_3, PK05158.4_2, PK01656.4, PK05128.1, PK05075.1_2, PK00189.1_3, PK12426.1_2, PK01795.4,
PK03429.4_5, PK01383.2, PK16496.1_2, PK07240.2_2, PK02030.1, PK10877.2, PK05094.3_5, PK14556.1_3, PK29518.1_2, PK18354.1_3, PK09518.1, PK17078.1, PK07746.1_2, PK11261.2_9, PK28617.1_2, PK01100.4_3, PK24510.1_2, PK13878.1, PK07271.1, PK11186.1, PK15722.1, PK10340.1, PK19673.2, PK09080.1_3, PK17367.1_5,
PK11308.1, PK12264.2_5, PK00327.2, PK13766.1_2, PK25240.1_5, PK16800.1_2, PK18496.1_2, PK16428.1_2, PK17224.1, PK12547.1, PK25108.1_3, PK11882.2, PK29518.10, PK23498.1, PK21668.1_2, PK04437.1_13, PK12713.1, PK09321.2, PK04256.2_2, PK26169.1_2, PK18200.3_2, PK09374.1, PK29277.1, PK25379.1_2, PK03618.1_2,
PK01776.1_2, PK02915.4, PK02202.4, PK21155.1, PK15707.2_2, PK21126.1_2, PK22346.1_2, PK02040.2, PK18734.1_2, PK15492.2, PK18399.1_3, PK12648.1, PK13232.1, PK22622.2_2, PK29660.1_2, PK21126.1, PK00392.1_9, PK01192.2, PK23753.1, PK11661.1, PK15287.1_2, PK05026.1_2, PK02101.2_2, PK03090.1, PK02576.1,
PK24616.1_3, PK28368.1, PK10654.3, PK04256.5_4, PK19259.1, PK23862.1_2, PK00813.1, PK19173.3_69, PK25857.1_2, PK08569.1_6, PK27904.1, PK17888.1_4, PK25626.1, PK23963.4, PK06961.1_2, PK26563.1_2, PK15908.1_3, PK10271.2_2, PK05394.2, PK22123.1, PK13009.1, PK19501.2_2, PK11529.1, PK27564.1, PK19164.2_3,
PK05912.3, PK06864.1_2, PK01076.1, PK08210.1_3, PK05447.1_3, PK09089.1_3, PK23265.1_6, PK05003.4_2, PK13941.1, PK09267.2, PK17431.1, PK05444.1, PK01638.1, PK02776.3, PK10400.1, PK25108.1, PK20871.1_3, PK22347.1_2, PK25941.1_2, PK20288.1, PK09664.1_3, PK04855.2_2, PK05679.3, PK14219.1_2, PK12875.2,
PK06756.1_2, PK10676.2_4, PK03536.2, PK28917.1, PK08723.1_3, PK04899.1_3, PK19708.1, PK19708.1_2, PK19722.2, PK06049.1_2, PK12603.1, PK00388.1, PK01023.4_12, PK03227.1, PK11285.2, PK03239.1_4, PK11149.2_2, PK05568.1, PK18809.1, PK15290.1, PK20292.1, PK18697.1, PK20680.1_4, PK16173.1, PK26364.1_4,
PK07592.1_4, PK00418.1_3, PK01303.1_5, PK07811.3_2, PK15896.1_2, PK03239.2_4, PK14011.5, PK19980.1_3, PK07910.1, PK06536.1, PK14797.1, PK23498.1_3, PK11289.1, PK12568.1, PK01829.2, PK01665.4, PK01074.1_2, PK08590.1_2, PK12641.2_2, PK17026.3_2, PK23362.1_2, PK24522.1, PK09216.1, PK01917.1_2, PK19033.1,
PK23586.1, PK21449.4_3, PK02999.2, PK10935.4_3, PK02377.1_2, PK05876.2_2, PK13914.3, PK05679.5, PK07222.2_2, PK24767.1, PK13339.1_5, PK06536.1_2, PK11604.1_3, PK05679.1, PK12862.1_2, PK22677.1, PK18780.1_2, PK13848.1_2, PK15228.2, PK05659.2, PK17978.1, PK04568.1_5, PK04009.1, PK24428.1_3, PK28867.1,
PK23861.1, PK13662.1, PK28235.1_2, PK25282.1, PK20752.1_3, PK02677.1_129, PK00173.18, PK05501.1, PK06111.2_2, PK08806.1_3, PK16708.2_2, PK29127.1, PK27112.1_4, PK21976.1_5, PK14111.1_2, PK10040.1_4, PK14278.14, PK22702.1, PK00018.1, PK13645.1, PK07216.1_3, PK02040.2_3, PK21014.1_4, PK21345.1_3, PK10313.1,
PK02101.1_3, PK12264.1_3, PK12781.2, PK21380.1, PK03905.1, PK20141.1, PK12264.1_4, PK03281.1, PK22565.1_2, PK26598.1, PK15707.2, PK11846.1_3, PK02368.1_2, PK12631.4, PK01468.2_2, PK23236.1_2, PK06614.4_33, PK02329.1_19, PK24872.1, PK05553.2, PK21685.1_2, PK01607.1, PK16090.1_2, PK04024.2, PK08484.3,
PK05379.1_5, PK00427.1_2, PK21457.2, PK08478.1, PK01656.2_3, PK01896.1, PK17695.1, PK02987.4_273, PK09653.5, PK26038.1, PK27824.1_2, PK16299.1_201, PK06768.1, PK06106.2_3, PK22821.1, PK00995.1, PK18055.1, PK12606.1_3, PK08475.1, PK20001.1, PK15151.1, PK27854.1, PK17483.1, PK14449.2, PK10279.1,
PK20871.1_2, PK03230.1_5, PK08027.1_4, PK26144.1_3, PK08083.1_3, PK08378.1, PK06048.2, PK04919.2, PK29173.1, PK10877.1, PK02098.1, PK07660.4, PK15910.1, PK27856.1, PK27730.1, PK10836.8_2, PK06773.1_2, PK26338.4, PK16611.1, PK11136.2, PK27866.1, PK03239.3_3, PK11902.2_5, PK19338.1, PK23443.1_3,
PK00001.1, PK02840.2_2, PK18354.1_2, PK13471.1_2, PK19098.1_2, PK21592.1, PK20210.1, PK15821.1_2, PK08228.1_2, PK20030.1_2, PK10767.1_5, PK25240.1_4, PK07625.1, PK08290.1_3, PK20552.1, PK25013.1, PK12264.4_3, PK06209.1_2, PK02377.1, PK16299.1_262, PK09276.1_2, PK20595.1, PK16496.2, PK29311.1_2, PK24008.1_2,
PK20680.1_2, PK00305.1_3, PK03729.2, PK06387.1_4, PK04374.3, PK04317.1, PK12932.2, PK14194.3, PK17327.1_2, PK11526.2_2, PK11843.3_2, PK17314.1_2, PK07767.2_4, PK09652.1, PK23283.1, PK05542.1, PK15472.1_2, PK19851.1_2, PK16250.2_23, PK00755.2_2, PK15991.3, PK14625.1_5, PK27544.1_2, PK11620.1, PK22310.1,
PK06155.2, PK15976.1, PK06514.3_2, PK12825.1, PK08091.1, PK20451.1, PK12425.1, PK17888.2, PK07014.1_2, PK00446.1_6, PK13797.1, PK18907.1_2, PK15896.1, PK07216.2_2, PK17331.1, PK18200.1_2, PK00547.1_2, PK03321.1, PK16299.1_32, PK27671.1_2, PK26563.1, PK07213.2_3, PK12083.1, PK15524.1_2, PK25935.1_3,
PK20375.1, PK05612.3, PK05755.1_2, PK09653.5_2, PK21601.1, PK15821.1_3, PK00616.1_3, PK08768.1, PK01303.2_3, PK01178.1, PK20322.1, PK23168.1, PK10827.1_2, PK00511.1, PK02671.1, PK14930.1, PK16235.1, PK17978.1_2, PK26775.1_3, PK20408.1, PK12606.2_3, PK07943.1_3, PK28862.1, PK03154.1, PK20508.2,
PK02985.1_5, PK22311.1, PK04374.2_2, PK17310.1, PK09337.1_2, PK28689.1, PK25802.1_2, PK20494.1_2, PK13864.1_2, PK06359.3, PK16316.1_2, PK00394.2, PK09876.1, PK04844.6, PK06310.2_2, PK22040.1, PK12425.2, PK06799.1, PK04955.1_3, PK27574.1_2, PK08044.2, PK03763.1, PK00394.2_2, PK21500.1, PK12193.2,
PK04701.1, PK27692.1, PK15928.2, PK06142.1, PK05679.2_2, PK02987.2_236, PK06172.1_3, PK16911.1, PK00275.2, PK19173.3_18, PK21904.1, PK05366.1_4, PK01513.1_2, PK21697.1, PK05939.5, PK17730.1_2, PK13728.2, PK03090.1_3, PK16261.1, PK19210.1, PK11087.2, PK02473.4, PK07859.1, PK15013.1, PK14764.1,
PK16250.2_46, PK14219.1, PK08032.1_2, PK08693.1, PK28405.1, PK00456.1, PK01790.3, PK11965.1_2, PK17561.1_2, PK05519.1_3, PK12179.2, PK25337.1_4, PK05129.1, PK22659.1_2, PK13728.1_2, PK24770.1, PK26765.2_2, PK00954.1_3, PK23739.1, PK05128.2, PK16886.2, PK07040.1_8, PK20032.1_2, PK27688.1_3, PK00275.1_2,
PK05352.1, PK04918.1_4, PK11121.1_2, PK11596.1, PK15151.1_2, PK08174.1_2, PK20719.1_2, PK23409.1, PK06387.1_5, PK17161.1_3, PK00189.1, PK15997.1, PK24073.1_6, PK02040.2_2, PK27839.1, PK16299.1_272, PK27405.1, PK09276.1, PK00857.2_3, PK06019.1, PK09083.1_2, PK13548.2_3, PK14111.1, PK20871.2_2, PK06019.1_2,
PK18367.1, PK24068.1_2, PK14297.2_2, PK10654.2, PK04153.2_2, PK12500.1_2, PK21187.1, PK11186.1_2, PK04810.1_2, PK26836.1_2, PK18109.1, PK20032.2_6, PK06988.2, PK00752.1, PK27180.1, PK20830.1_2, PK07776.1_2, PK15545.1_2, PK03763.1_2, PK11453.1, PK28919.1_2, PK04991.1, PK03568.2_2, PK07146.1, PK07178.1,
PK18670.1, PK02987.2_249, PK05646.2, PK02980.1_2, PK00439.1, PK11725.1, PK25899.1_2, PK21599.1, PK03568.1_4, PK00995.2_2, PK20526.1_2, PK00811.1, PK02677.2_123, PK13820.3, PK00256.8, PK20470.1, PK04919.2_2, PK15950.1, PK28024.1, PK06295.1, PK07222.2, PK06623.1, PK00971.3, PK12382.1, PK18645.1,
PK00515.1, PK17388.1_2, PK05278.3, PK14782.1_2, PK15549.1, PK12001.1_3, PK19072.1_2, PK08006.1_3, PK13471.1_3, PK01688.1, PK27630.1, PK18933.1_2, PK25025.1, PK05264.1_3, PK02671.1_2, PK18249.1_5, PK11357.2_2, PK12629.1, PK07811.3, PK13634.2, PK25511.1, PK02774.1_3, PK01297.2_2, PK04658.1_4, PK23836.1,
PK08796.1_2, PK01806.2, PK08210.1_2, PK13848.1_3, PK17767.1, PK09239.1, PK13064.3_3, PK04822.1, PK10540.1_2, PK27874.1, PK17542.1_4, PK03987.1_2, PK20375.1_2, PK12393.2_4, PK22447.2, PK11243.2, PK20128.1_4, PK23241.1_7, PK18424.3_2, PK24633.1_3, PK18090.1, PK18090.1_2, PK02163.3, PK19255.3, PK14706.1,
PK21226.1, PK06601.1, PK05003.1_4, PK02774.1_2, PK01516.2, PK01074.1, PK18532.1_2, PK08910.1_3, PK26898.1, PK08782.1_2, PK19736.1_3, PK29351.1, PK21259.1_2, PK10767.1_3, PK17832.1_4, PK14675.1, PK06523.1, PK06824.1_4, PK14625.1_3, PK18222.1_2, PK22454.1_2, PK01208.2_3, PK01074.2, PK19482.1, PK04838.1_2,
PK04374.1_2, PK12083.1_5, PK27373.1_2, PK19093.1, PK00207.1_2, PK00285.2, PK07377.1_2, PK14571.1, PK20418.1_2, PK16787.1, PK14692.1_2, PK19030.1, PK03055.1, PK03108.2_3, PK04855.2, PK28043.1, PK08197.3, PK18471.1_2, PK14250.1_5, PK11965.3_2, PK28006.1, PK01115.2, PK21750.1_4, PK21993.1, PK10526.1,
PK19708.3_2, PK15360.1_2, PK10682.1_5, PK18424.3_8, PK20617.1_4, PK24941.2, PK28538.1, PK17711.1_2, PK17848.1, PK24700.1, PK27070.1_477, PK10720.2_3, PK06111.2, PK03511.3, PK28926.1, PK05538.7, PK17561.2, PK12641.2, PK02987.4_99, PK02848.2, PK13728.1, PK11357.1_2, PK12912.7, PK22622.2, PK07725.1_2,
PK08603.2_22, PK13742.1, PK18056.1, PK03171.1, PK05682.2, PK10603.1_4, PK10690.3, PK26189.1_2, PK18496.1, PK07271.1_2, PK21339.1, PK03555.1, PK26765.1_2, PK06536.1_11, PK05255.1, PK16282.1, PK21750.1_2, PK26908.1_4, PK07767.2_3, PK00756.1, PK07784.1, PK07121.1, PK12741.1_2, PK01962.2_2, PK28221.1,
PK01297.1_2, PK08031.1_3, PK01316.1, PK04318.1, PK14117.1_2, PK15536.1, PK22088.1_12, PK24476.1, PK01502.2_2, PK27153.1, PK17611.1_2, PK04350.1, PK06962.1, PK18145.2, PK02823.1, PK20738.1_2, PK02598.1_2, PK14777.1, PK09306.1_2, PK19821.1_2, PK15823.1_2, PK08006.1_2, PK05516.1_2, PK22448.1_3, PK01815.1,
PK09917.1, PK05917.1, PK12172.1_3, PK08963.1_2, PK22659.1, PK01860.1, PK16881.1, PK16398.1, PK00995.2, PK16697.1, PK05121.2, PK11992.1_3, PK10899.1_3, PK11745.1, PK03429.2_5, PK27930.1_2, PK26135.1, PK26289.2_2, PK18222.1_3, PK01467.1_2, PK13864.2_3, PK16237.2, PK23224.1_2, PK07262.1, PK02042.1_4,
PK20841.1_3, PK26440.1, PK07811.2, PK18145.2_2, PK19965.1_2, PK14589.1_3, PK27673.1, PK10935.4_5, PK21799.1_2, PK14393.3_2, PK04384.1_2, PK03360.1_5, PK04024.1_2, PK00173.19_2, PK06048.3, PK24577.1, PK11552.1_2, PK13588.1, PK11845.6_4, PK25856.1, PK18624.1, PK28867.1_2, PK17428.1, PK19181.2, PK10923.1,
PK13662.1_2, PK21126.1_4, PK17388.1, PK24772.1, PK28919.1, PK27070.1_483, PK10919.1_3, PK02999.1_2, PK17726.1, PK23707.1, PK16299.1_166, PK28418.1_8, PK28604.1, PK19072.2_2, PK21668.1, PK07213.1_3, PK23333.1, PK02249.2, PK20971.1_3, PK26992.1, PK07277.2, PK12825.1_2, PK27722.1, PK13786.1, PK14522.1_3,
PK08406.1, PK03511.6, PK04429.1, PK28995.1_5, PK26289.2, PK21365.1, PK08926.1, PK03618.1_6, PK04955.2_2, PK22754.1_3, PK23319.1, PK05612.5, PK11958.1, PK20550.1, PK23015.1_2, PK01023.9_3, PK22030.1_6, PK05063.1, PK24842.1_2, PK05876.2, PK01615.6, PK06536.1_6, PK28049.1, PK26910.1_4, PK13288.1_2,
PK25255.1, PK14997.1_2, PK09139.1, PK05366.1_3, PK17493.1_4, PK29520.1, PK28418.1_20, PK28950.1_2, PK02237.1_2, PK00600.1_2, PK12109.1, PK12249.1_2, PK10666.3, PK28447.1_5, PK01487.1_320, PK11274.1_3, PK04384.3_3, PK13082.1_2, PK04844.4, PK02249.3, PK06136.1_2, PK13548.3_3, PK13954.2, PK10862.3, PK03108.2,
PK23018.1_4, PK26364.1, PK05885.1_2, PK13634.2_2, PK13637.1_3, PK14513.2_2, PK16345.1, PK01524.1_2, PK29384.1_4, PK23812.1, PK02202.1, PK04586.1_2, PK14647.1, PK17089.2, PK20765.1, PK01467.2_2, PK08320.1_3, PK03156.1, PK12271.1_6, PK11801.4_4, PK09952.2_3, PK29384.1_2, PK03822.1, PK21188.3, PK23200.1,
PK01208.4_3, PK20401.1_2, PK22404.1, PK01895.1_4, PK25573.1_2, PK27222.1_3, PK05003.4, PK10208.1, PK07071.1_2, PK09394.1, PK01817.1, PK25935.1, PK13255.1, PK09653.3, PK21351.2, PK24435.1_2, PK14406.1, PK06679.1, PK10953.2_2, PK08475.1_2, PK11940.1, PK18645.1_2, PK06703.2, PK18006.1_2, PK08992.1,
PK08269.1_4, PK25979.1, PK16169.3, PK11667.1_2, PK18697.1_2, PK12568.1_2, PK06175.2, PK17561.2_2, PK16169.3_3, PK29545.1, PK04691.1, PK07681.1, PK03374.1_2, PK04708.1_2, PK08006.2_2, PK27133.1_2, PK17825.2, PK23357.1, PK01208.1_3, PK04218.1_2, PK17888.2_2, PK03344.1, PK11938.1, PK20746.1, PK08269.1,
PK17496.1_2, PK02987.2_230, PK21340.1, PK10526.1_2, PK16182.1_5, PK06692.5_3, PK10466.1, PK09251.1_3, PK02296.3, PK19230.1_5, PK05128.1_3, PK06536.1_15, PK15716.1, PK26202.1, PK15582.2_4, PK00476.1, PK25971.1_4, PK08718.2, PK07664.1_2, PK06295.1_2, PK07412.1_2, PK19413.1, PK06407.2_2, PK20401.2_2, PK02965.1,
PK12500.1, PK05171.1_3, PK29598.1_4, PK17314.2_2, PK18243.1, PK02255.1, PK23471.1_2, PK26253.1_2, PK27070.1_75, PK01074.2_2, PK14340.1, PK11902.1_6, PK01098.2, PK11781.2, PK11234.1, PK02380.3, PK07931.1, PK15197.2_2, PK14953.3, PK21196.1_3, PK23667.1, PK21702.1_2, PK11073.1_2, PK04341.1_6, PK14726.3,
PK23579.1, PK14856.1_2, PK16836.1_2, PK00632.2, PK09917.1_2, PK05204.1, PK21098.1_3, PK05231.1, PK03239.2_3, PK09016.1_3, PK24133.1, PK25899.1, PK25587.1, PK00616.1_4, PK12255.3_3, PK08083.2_2, PK12257.2, PK20341.2_2, PK01489.1, PK20662.1, PK01449.1_2, PK06229.1, PK19151.1, PK19173.3_66, PK10054.1,
PK13918.1_2, PK17276.1_2, PK22836.1, PK27192.1, PK11767.1_2, PK08249.1_2, PK02694.1_3, PK17246.1_2, PK09629.1, PK26339.1, PK17888.1_2, PK26189.1, PK07681.1_2, PK29559.1_2, PK12059.1_2, PK02487.1, PK08972.1, PK05566.2, PK28221.1_2, PK03058.1_10, PK19434.1_3, PK11965.2_2, PK17472.1_2, PK00040.1, PK01895.1_2,
PK03947.1, PK03477.1_3, PK29314.1, PK26765.2, PK06243.1_3, PK15270.1_2, PK11831.2, PK29311.1_3, PK24002.1, PK01375.1, PK09330.1, PK22171.3_2, PK23384.1_2, PK20871.2_3, PK01563.1_2, PK23853.1_2, PK16930.1, PK28447.1, PK05679.2, PK06751.4_2, PK14797.2, PK06713.1, PK16178.1, PK18633.1, PK06243.1,
PK14647.1_2, PK11852.1_2, PK12264.1_5, PK07216.1_4, PK17862.1_2, PK08036.1_4, PK00765.1, PK27070.1_385, PK19466.2_2, PK29734.1, PK25243.1_2, PK03478.3, PK09210.3, PK21397.1_3, PK06752.3_3, PK01303.1_3, PK03018.1, PK10167.1_4, PK08929.1_2, PK18445.1, PK10968.1_3, PK27368.1_3, PK02465.3, PK11089.1_3, PK13747.1,
PK22625.1, PK26144.1_5, PK08218.1, PK01509.1, PK11357.2_4, PK22244.1_4, PK24073.1_5, PK13894.1_2, PK00872.1_3, PK25785.1, PK04090.2_2, PK10767.1_6, PK21075.1, PK25157.1_2, PK06039.1, PK12627.1_2, PK18354.1, PK24881.1, PK00352.1_3, PK18964.1, PK06988.1, PK19590.1_2, PK11170.4, PK01608.1, PK28889.1,
PK04317.1_2, PK04279.1_2, PK26499.1_2, PK03450.1_4, PK02262.1_2, PK09080.1_2, PK06519.1, PK23314.1, PK20688.1_2, PK15270.1_3, PK14538.1_2, PK19466.3_2, PK05515.1, PK18943.1_2, PK13922.1_2, PK05912.1_6, PK12890.1, PK28661.1, PK19234.1, PK14070.1, PK20007.1, PK23945.1, PK03873.1, PK26834.2, PK06155.2_2,
PK23759.1, PK04223.1, PK19650.1, PK11552.1, PK14777.1_3, PK13064.2_2, PK08378.1_2, PK07761.1, PK13035.4, PK23409.1_3, PK01531.1_4, PK26754.1, PK25983.1, PK02987.4_277, PK01468.2, PK11121.1, PK14782.4, PK12753.1, PK15078.1_3, PK05171.1_2, PK06407.1_4, PK29261.1_3, PK21449.4_2, PK05553.2_2, PK02084.1,
PK15210.1_3, PK03987.2, PK10945.2, PK11924.1, PK11090.1_2, PK13952.1_4, PK14495.1, PK19447.1_2, PK23805.1_2, PK02126.1_2, PK07329.1, PK22019.1_3, PK08590.1_3, PK22110.1_2, PK19624.1, PK22274.1, PK16836.1_4, PK09952.2_2, PK09085.1_2, PK06961.1, PK26928.1_3, PK07843.1_2, PK23812.1_2, PK17905.1_2, PK12365.1,
PK17832.2, PK24225.1_3, PK11604.1, PK21850.1_2, PK01255.1_2, PK04396.1_2, PK22404.1_2, PK19145.1_12, PK06751.6, PK19965.1, PK04336.3_2, PK22110.1, PK19401.1, PK05881.1, PK23913.1_2, PK29545.1_2, PK04614.1, PK02710.2_4, PK14997.1, PK01400.1, PK18118.1, PK13954.1_2, PK07282.1, PK05003.3, PK13801.1,
PK20337.1_2, PK17599.1_2, PK27591.1_2, PK00296.1_2, PK14449.1, PK22277.1, PK25941.1, PK20673.1_2, PK06536.1_9, PK14401.1, PK25149.1_4, PK07286.2, PK20717.5_7, PK00018.4, PK20128.1_7, PK08343.1_2, PK19164.1_3, PK18549.1_96, PK14537.1, PK09016.1_2, PK29344.1_2, PK05103.2, PK13913.1, PK05702.3, PK20029.1,
PK03466.1, PK03228.3_2, PK00881.1_2, PK21240.1, PK00366.1_4, PK01181.2, PK00850.1, PK02796.1_2, PK15547.2_2, PK22348.1, PK27373.1_3, PK04702.1_14, PK22030.1_7, PK03388.1, PK09662.1, PK14744.1, PK19590.1_3, PK17359.1, PK07404.2, PK27981.1, PK22230.1, PK25935.1_2, PK12560.1, PK05362.1_6, PK27070.1_333,
PK20931.1_2, PK21397.1_2, PK10821.1_2, PK27543.1, PK27574.1, PK01609.1, PK06703.1_2, PK20964.1, PK26938.1_3, PK17493.1_5, PK11902.1_2, PK09592.1, PK15077.1, PK00410.1_3, PK23362.1, PK11285.1_3, PK04864.1_2, PK04810.1, PK11147.1_3, PK25042.1, PK01303.2_2, PK25282.2, PK03658.1, PK26246.1, PK11357.1_5,
PK02473.1, PK11882.1, PK03041.2_3, PK08617.1, PK14117.1_3, PK07240.2_3, PK21542.2, PK27070.1_67, PK27345.1, PK14644.1, PK05665.1, PK09970.1, PK18200.2_2, PK20526.1_3, PK02842.2, PK21123.3, PK19496.1_3, PK10332.1, PK02843.1, PK06106.2, PK26994.1_2, PK25817.1_2, PK08623.2, PK20195.2, PK17612.1,
PK06407.2, PK10654.3_2, PK28418.1_22, PK12629.1_3, PK10198.4_3, PK06049.1, PK23286.2_2, PK27992.1, PK25626.1_2, PK06550.2, PK00394.1, PK04804.1, PK01250.1, PK00202.4, PK01455.1_2, PK20815.1, PK06940.1_3, PK19245.1_2, PK07767.1_4, PK26834.2_2, PK20050.1, PK12439.2, PK10712.4, PK23838.1, PK18056.1_2,
PK05944.1_2, PK10877.1_2, PK09942.1_3, PK26948.1, PK18872.2, PK20133.1_2, PK16709.1, PK08664.1_2, PK00285.1_2, PK12383.1_3, PK19343.1_2, PK14200.1, PK10159.1, PK06316.1, PK11940.2, PK07746.1, PK05659.1, PK02487.2, PK01388.12, PK03003.1, PK05366.1_6, PK00310.1, PK14856.1, PK17435.2, PK22553.1,
PK19736.1_2, PK22956.1, PK11609.1, PK19457.1_2, PK08569.2_4, PK00526.3, PK01023.14_151, PK04103.1_2, PK25602.1, PK10656.2_2, PK17854.1, PK09321.1, PK29013.1, PK12881.1, PK14513.2, PK18146.1, PK23116.1, PK10436.1, PK06544.1_2, PK03811.1_2, PK15197.1_3, PK22388.1, PK00410.3_2, PK14963.1, PK14137.1_2,
PK13128.1, PK03758.2, PK03990.1, PK05679.3_2, PK05830.1_4, PK19144.1, PK07318.1_3, PK19949.1, PK04637.1_5, PK11801.4_3, PK16299.1_359, PK07301.1, PK03999.4_2, PK02368.1_3, PK00352.2_2, PK27070.1_126, PK01208.3_4, PK02409.1, PK07902.1, PK11902.2_2, PK29403.1, PK06444.1_2, PK06741.1_3, PK16079.2, PK15076.1_6,
PK12856.1, PK07286.1, PK23495.1_2, PK08006.2, PK21601.1_2, PK08266.1_2, PK25802.1, PK23785.1, PK27327.1_2, PK16164.1_2, PK12759.1_2, PK29822.1, PK23443.1_2, PK15207.1_3, PK00537.1_2, PK09211.1_2, PK18781.1_2, PK27695.1, PK16079.1, PK17825.1, PK10795.1, PK28617.1, PK23227.1_2, PK00285.2_2, PK04153.2,
PK12705.1, PK11843.5_2, PK02999.1_3, PK19737.1, PK17089.1, PK02367.1_2, PK12301.1_5, PK29352.1, PK18235.1, PK01656.2_2, PK07351.1_2, PK17220.1, PK10602.1_2, PK02333.1, PK06344.2, PK19327.1_4, PK25108.2_2, PK12026.1_2, PK07249.1, PK04396.3_2, PK21342.1, PK12425.2_2, PK16545.1_2, PK08796.1, PK00600.2,
PK09318.1_2, PK08670.1, PK03017.1, PK20973.1, PK20504.1, PK08509.1, PK23495.1, PK00394.1_2, PK27657.1, PK23379.1, PK12421.1, PK19047.1, PK08546.1, PK24654.1, PK28142.1_3, PK23194.1_3, PK08050.3, PK03450.1_2, PK05481.3, PK23498.1_2, PK06486.1_3, PK02470.1_2, PK10975.3, PK14215.1_2, PK00283.1_5,
PK15189.1, PK17293.1, PK08167.1, PK13645.2, PK10877.2_2, PK15547.2, PK13581.1_4, PK10899.1, PK18209.1_3, PK10287.1_2, PK12360.1, PK26135.1_2, PK10608.3, PK06224.1, PK00136.6, PK29500.1, PK07003.1_2, PK04861.6, PK20802.1_2, PK05944.1, PK02987.4_292, PK12603.1_2, PK09057.1_2, PK22697.1_4, PK00285.1,
PK00503.1, PK16572.1_2, PK26338.3, PK04024.1_5, PK14302.1_3, PK11381.2_2, PK15238.1_4, PK01955.1, PK06514.3_3, PK00296.1, PK12709.1_2, PK06536.1_20, PK14259.1, PK12606.2_2, PK26791.1, PK16886.1_3, PK05447.1_2, PK14870.1, PK21109.1, PK10287.2_2, PK25167.1_2, PK02529.3, PK20504.2, PK10656.2, PK03374.2,
PK20768.1_2, PK18269.1, PK17026.2_5, PK15121.1, PK21259.2_2, PK22422.1, PK26856.1_2, PK03564.1, PK04384.3_2, PK22711.1, PK09637.1_2, PK28483.1_5, PK16772.14_5, PK23379.1_2, PK03189.1, PK16572.2
